Protoporphyrin-IX biosynthesis in Actinomyces gaoshouyii

Class: Porphyrin-containing compound metabolism. Proteins placed by automatic annotation (unreviewed entries).

Sub-pathway: 5-aminolevulinate from L-glutamyl-tRNA(Glu)
Step 1 of 2: glutamyl-tRNA reductase (EC 1.2.1.70). Genes: hemA (GCM10011612_02810, A0A8H9H7F1)
  (S)-4-amino-5-oxopentanoate + tRNA(Glu) + NADP(+) = L-glutamyl-tRNA(Glu) + NADPH + H(+) [RHEA:12344]
Step 2 of 2: glutamate-1-semialdehyde 2,1-aminomutase (EC 5.4.3.8). Genes: hemL (GCM10011612_02750, A0A8H9H6T6)
  (S)-4-amino-5-oxopentanoate = 5-aminolevulinate [RHEA:14265]

Sub-pathway: coproporphyrinogen-III from 5-aminolevulinate
Step 1 of 4: porphobilinogen synthase (EC 4.2.1.24). Genes: GCM10011612_02760 (A0A8H9H9S5)
  2 5-aminolevulinate = porphobilinogen + 2 H2O + H(+) [RHEA:24064]

Not placed at a step:
Other members. Genes: hemE (GCM10011612_02800, A0A8H9HAY6)
